A KEGG organism pathway
Organism: Oncorhynchus tshawytscha (Chinook salmon) (Eukaryotes > Animals > Fishes > other Teleostei)
Derived from the reference map by orthology, which does not show that the pathway is active here.

## Reaction sequence 1 (genes listed for only part of it)
1. [Protein]-L-serine + UDP-N-acetyl-D-galactosamine => Tn antigen. UDP-N-acetyl-D-galactosamine + [Protein]-L-serine <=> UDP + Tn antigen (R05907, EC 2.4.1.41). Catalysed by polypeptide N-acetylgalactosaminyltransferase: 112214212, 112214213, 112216989, 112218087, 112218776, 112218777, 112219013, 112219454, galnt6 (112221669), 112222158, galnt2 (112224536), 112225168, 112225172, galnt3 (112225200), 112227750, 112228555, 112229251, 112229508, 112232032, 112232704, 112232716, 112234146, 112235664, 112236218, 112238362, galnt1 (112240349), galnt9 (112248627), 112249148, 112252597, 112257878, 112259325, 112259988, 112261305, galnt7 (112261306), 112262722, 112263673, galnt12 (112264344), 112264345, 112264396, galnt17 (112265485), 112267065, galnt14 (121846499), 121847760.
2. Tn antigen => Thomsen-Friedenreich antigen. UDP-D-galactose + Tn antigen <=> UDP + Thomsen-Friedenreich antigen (R05908, EC 2.4.1.122). Catalysed by glycoprotein-N-acetylgalactosamine 3-beta-galactosyltransferase: 112216358, c1galt1lb (112217573), 112228576, 112229608, 112229609, 112235945, c1galt1a (112265896); C1GALT1-specific chaperone 1: 112221084, 112256371.
3. Thomsen-Friedenreich antigen => (Gal)1 (GalNAc)1 (GlcNAc)1 (Ser/Thr)1. UDP-N-acetyl-D-glucosamine + Thomsen-Friedenreich antigen <=> UDP + G00025 (R05912, EC 2.4.1.102). Catalysed by beta-1,3-galactosyl-O-glycosyl-glycoprotein beta-1,6-N-acetylglucosaminyltransferase: 112249449; N-acetylglucosaminyltransferase 3, mucin type: 112218952, 112222553, 112241320, 112242123, 121839675; beta-1,6-N-acetylglucosaminyltransferase 4: 112214460, 112235513, 112262534.
4. From the product of step 1: Tn antigen => (GalNAc)1 (GlcNAc)1 (Ser/Thr)1. Reaction R05909. No gene is listed for this step.
5. (GalNAc)1 (GlcNAc)1 (Ser/Thr)1 => (GalNAc)1 (GlcNAc)2 (Ser/Thr)1. UDP-N-acetyl-D-glucosamine + G00028 <=> UDP + G00029 (R05915, EC 2.4.1.148). Catalysed by N-acetylglucosaminyltransferase 3, mucin type: 112218952, 112222553, 112241320, 112242123, 121839675.
6. From the product of step 1: Tn antigen => (GalNAc)1 (GlcNAc)1 (Ser/Thr)1. UDP-N-acetyl-D-glucosamine + Tn antigen <=> UDP + G00031 (R05910, EC 2.4.1.102). Catalysed by beta-1,3-galactosyl-O-glycosyl-glycoprotein beta-1,6-N-acetylglucosaminyltransferase: 112249449.

## Further reactions
- Tn antigen => Sialyl-Tn antigen. CMP-N-acetylneuraminate + Tn antigen <=> CMP + Sialyl-Tn antigen (R05911, EC 2.4.3.3). Catalysed by alpha-N-acetylgalactosaminide alpha-2,6-sialyltransferase (sialyltransferase 7A): 112229175, 112229683.
- Thomsen-Friedenreich antigen => Sialyl T antigen. CMP-N-acetylneuraminate + Thomsen-Friedenreich antigen <=> CMP + Sialyl T antigen (R05913, EC 2.4.3.4). Catalysed by beta-galactoside alpha-2,3-sialyltransferase (sialyltransferase 4A): 112229662, 112264645; beta-galactoside alpha-2,3-sialyltransferase (sialyltransferase 4B): st3gal2 (112218513), 112252326.
- Sialyl T antigen => (Gal)1 (GalNAc)1 (Neu5Ac)2 (Ser/Thr)1. CMP-N-acetylneuraminate + Sialyl T antigen <=> CMP + G00027 (R05914, EC 2.4.3.3, 2.4.3.7). Catalysed by N-acetylgalactosaminide alpha-2,6-sialyltransferase (sialyltransferase 7C): st6galnac3 (112237760); N-acetylgalactosaminide alpha-2,6-sialyltransferase (sialyltransferase 7D): st6galnac4 (112220107); alpha-N-acetylgalactosaminide alpha-2,6-sialyltransferase (sialyltransferase 7A): 112229175, 112229683; alpha-N-acetylgalactosaminide alpha-2,6-sialyltransferase (sialyltransferase 7B): 112235036, 112238292, st6galnac (112257755).
- Thomsen-Friedenreich antigen => (Gal)1 (GalNAc)1 (Neu5Ac)1 (Ser/Thr)1. CMP-N-acetylneuraminate + Thomsen-Friedenreich antigen <=> CMP + G10794 (R12704, EC 2.4.3.3). Catalysed by alpha-N-acetylgalactosaminide alpha-2,6-sialyltransferase (sialyltransferase 7A): 112229175, 112229683; alpha-N-acetylgalactosaminide alpha-2,6-sialyltransferase (sialyltransferase 7B): 112235036, 112238292, st6galnac.
- Thomsen-Friedenreich antigen => (Gal)1 (GalNAc)1 (GlcNAc)1 (Ser/Thr)1. UDP-N-acetyl-D-glucosamine + Thomsen-Friedenreich antigen <=> UDP + G13153 (R12705). Catalysed by beta-1,3-N-acetylglucosaminyltransferase 3: b3gnt3.4 (112250760), 112252159.
- (GalNAc)1 (GlcNAc)1 (Ser/Thr)1 => (Gal)1 (GalNAc)1 (GlcNAc)1 (Ser/Thr)1. UDP-D-galactose + G00031 <=> UDP + G00032 (R07628, EC 2.4.1.-). Catalysed by beta-1,4-galactosyltransferase 5: b4galt5 (112222355).

## Compounds on the reference map, across all species
[Protein]-L-serine; Tn antigen; Thomsen-Friedenreich antigen; (Gal)1 (GalNAc)1 (GlcNAc)1 (Ser/Thr)1; Sialyl T antigen; (Gal)1 (GalNAc)1 (Neu5Ac)2 (Ser/Thr)1; (GalNAc)1 (GlcNAc)1 (Ser/Thr)1; (GalNAc)1 (GlcNAc)2 (Ser/Thr)1; (GalNAc)2 (Ser/Thr)1; (GalNAc)1 (GlcNAc)1 (Ser/Thr)1; (Gal)1 (GalNAc)1 (GlcNAc)1 (Ser/Thr)1; (GalNAc)2 (Ser/Thr)1; (Gal)1 (GalNAc)1 (Ser/Thr)1; Sialyl-Tn antigen; UDP-N-acetyl-D-galactosamine; (Gal)1 (GalNAc)1 (Neu5Ac)1 (Ser/Thr)1; (Gal)1 (GalNAc)1 (GlcNAc)1 (Ser/Thr)1

Name of this pathway: Mucin type O-glycan biosynthesis - Oncorhynchus tshawytscha (Chinook salmon)
KEGG pathway otw00512
Class: Metabolism > Glycan biosynthesis and metabolism

O-glycans are a class of glycans that modify serine or threonine residues of proteins. Biosynthesis of O-glycans starts from the transfer of N-acetylgalactosamine (GalNAc) to serine or threonine. The first GalNAc may be extended with sugars including galactose, N-acetylglucosamine, fucose, or sialic acid, but not mannose, glucose, or xylose. Depending on the sugars added, there are four common O-glycan core structures, cores 1 through 4, and an additional four, cores 5 though 8. Mucins are highly O-glycosylated glycoproteins ubiquitous in mucous secretions on cell surfaces and in body fluids. Mucin O-glycans can be branched, and many sugars or groups of sugars are antigenic. Important modifications of mucin O-glycans include O-acetylation of sialic acid and O-sulfation of galactose and N-acetylglucosamine.

## Related pathways
- Glycosaminoglycan biosynthesis - keratan sulfate
